A KEGG organism pathway
Organism: Lactococcus garvieae Lg2 (Prokaryotes > Bacteria > Bacilli > Lactococcus)
Projected from a reference pathway through KEGG orthologs, so not all of it need apply to this organism.

## Reaction sequence 1
1) alpha-D-Glucose => alpha-D-Glucose 6-phosphate. ATP + alpha-D-Glucose <=> ADP + alpha-D-Glucose 6-phosphate (R01786, EC 2.7.1.2). Catalysed by glucokinase: LCGL_1758.
2) alpha-D-Glucose 6-phosphate <=> D-Fructose 6-phosphate (R13199, EC 5.3.1.9). Catalysed by glucose-6-phosphate isomerase: LCGL_1887.
3) D-Fructose 6-phosphate => D-Fructose 1,6-bisphosphate. ATP + D-Fructose 6-phosphate <=> ADP + D-Fructose 1,6-bisphosphate (R00756, EC 2.7.1.11). Catalysed by 6-phosphofructokinase 1: LCGL_1337.
4) D-Fructose 1,6-bisphosphate <=> Glycerone phosphate + D-Glyceraldehyde 3-phosphate (R01068, EC 4.1.2.13). Catalysed by fructose-bisphosphate aldolase, class II: LCGL_1483, LCGL_1673.
5) Glycerone phosphate <=> D-Glyceraldehyde 3-phosphate. D-Glyceraldehyde 3-phosphate <=> Glycerone phosphate (R01015, EC 5.3.1.1). Catalysed by triosephosphate isomerase (TIM): LCGL_1303.
6) D-Glyceraldehyde 3-phosphate <=> 3-Phospho-D-glyceroyl phosphate. D-Glyceraldehyde 3-phosphate + Orthophosphate + NAD+ <=> 3-Phospho-D-glyceroyl phosphate + NADH + H+ (R01061, EC 1.2.1.12). Catalysed by glyceraldehyde 3-phosphate dehydrogenase (phosphorylating): LCGL_1943.
7) 3-Phospho-D-glyceroyl phosphate <=> 3-Phospho-D-glycerate. ATP + 3-Phospho-D-glycerate <=> ADP + 3-Phospho-D-glyceroyl phosphate (R01512, EC 2.7.2.3). Catalysed by phosphoglycerate kinase: LCGL_1844.
8) 3-Phospho-D-glycerate <=> 2-Phospho-D-glycerate. 2-Phospho-D-glycerate <=> 3-Phospho-D-glycerate (R01518, EC 5.4.2.11). Catalysed by 2,3-bisphosphoglycerate-dependent phosphoglycerate mutase: LCGL_0207.
9) 2-Phospho-D-glycerate <=> Phosphoenolpyruvate. 2-Phospho-D-glycerate <=> Phosphoenolpyruvate + H2O (R00658, EC 4.2.1.11). Catalysed by enolase 1/2/3: LCGL_1514.
10) Phosphoenolpyruvate => Pyruvate. ATP + Pyruvate <=> ADP + Phosphoenolpyruvate (R00200, EC 2.7.1.40). Catalysed by pyruvate kinase: LCGL_1336.

## Reaction sequence 2
1) Pyruvate + Thiamin diphosphate => 2-(alpha-Hydroxyethyl)thiamine diphosphate. Pyruvate + Thiamin diphosphate <=> 2-(alpha-Hydroxyethyl)thiamine diphosphate + CO2 (R00014, EC 1.2.4.1). Catalysed by pyruvate dehydrogenase E1 component subunit alpha: LCGL_0032; pyruvate dehydrogenase E1 component subunit beta: LCGL_0031.
2) 2-(alpha-Hydroxyethyl)thiamine diphosphate + Enzyme N6-(lipoyl)lysine <=> [Dihydrolipoyllysine-residue acetyltransferase] S-acetyldihydrolipoyllysine + Thiamin diphosphate (R03270, EC 1.2.4.1). Catalysed by pyruvate dehydrogenase E1 component subunit alpha: LCGL_0032; pyruvate dehydrogenase E1 component subunit beta: LCGL_0031.
3) [Dihydrolipoyllysine-residue acetyltransferase] S-acetyldihydrolipoyllysine <=> Acetyl-CoA + Enzyme N6-(dihydrolipoyl)lysine. Acetyl-CoA + Enzyme N6-(dihydrolipoyl)lysine <=> CoA + [Dihydrolipoyllysine-residue acetyltransferase] S-acetyldihydrolipoyllysine (R02569, EC 2.3.1.12). Catalysed by pyruvate dehydrogenase E2 component (dihydrolipoyllysine-residue acetyltransferase): LCGL_0030.
* Alternative to steps 1-3: Pyruvate => Acetyl-CoA. Pyruvate + CoA + NAD+ <=> Acetyl-CoA + CO2 + NADH + H+ (R00209, EC 1.2.1.104). Catalysed by pyruvate dehydrogenase E1 component subunit alpha: LCGL_0032; pyruvate dehydrogenase E1 component subunit beta: LCGL_0031; dihydrolipoyl dehydrogenase: LCGL_0029; pyruvate dehydrogenase E2 component (dihydrolipoyllysine-residue acetyltransferase): LCGL_0030. Alternatively: 2 Reduced ferredoxin + Acetyl-CoA + CO2 + 2 H+ <=> 2 Oxidized ferredoxin + Pyruvate + CoA (R01196, EC 1.2.7.1). Catalysed by pyruvate-ferredoxin/flavodoxin oxidoreductase: LCGL_0303. Alternatively: Pyruvate + CoA + Oxidized flavodoxin <=> Acetyl-CoA + CO2 + Reduced flavodoxin (R10866, EC 1.2.8.1). Catalysed by pyruvate-ferredoxin/flavodoxin oxidoreductase: LCGL_0303.
4) Enzyme N6-(dihydrolipoyl)lysine <=> Enzyme N6-(lipoyl)lysine. Enzyme N6-(dihydrolipoyl)lysine + NAD+ <=> Enzyme N6-(lipoyl)lysine + NADH + H+ (R07618, EC 1.8.1.4). Catalysed by dihydrolipoyl dehydrogenase: LCGL_0029.

## Further reactions
* D-Fructose 1,6-bisphosphate => D-Fructose 6-phosphate. D-Fructose 1,6-bisphosphate + H2O <=> D-Fructose 6-phosphate + Orthophosphate (R00762, EC 3.1.3.11). Catalysed by fructose-1,6-bisphosphatase III: LCGL_1494.
* alpha-D-Glucose <=> beta-D-Glucose (R01602, EC 5.1.3.3). Catalysed by aldose 1-epimerase: LCGL_1720.
* beta-D-Glucose => beta-D-Glucose 6-phosphate. ATP + beta-D-Glucose <=> ADP + beta-D-Glucose 6-phosphate (R01600, EC 2.7.1.2). Catalysed by glucokinase: LCGL_1758.
* alpha-D-Glucose 6-phosphate <=> beta-D-Glucose 6-phosphate (R02739, EC 5.3.1.9). Catalysed by glucose-6-phosphate isomerase: LCGL_1887.
* alpha-D-Glucose 6-phosphate <=> beta-D-Fructose 6-phosphate (R02740, EC 5.3.1.9). Catalysed by glucose-6-phosphate isomerase: LCGL_1887.
* Pyruvate <=> Phosphoenolpyruvate. ATP + Pyruvate + Orthophosphate <=> AMP + Phosphoenolpyruvate + Diphosphate (R00206, EC 2.7.9.1). Catalysed by pyruvate, orthophosphate dikinase: LCGL_0982.
* (S)-Lactate <=> Pyruvate. (S)-Lactate + NAD+ <=> Pyruvate + NADH + H+ (R00703, EC 1.1.1.27). Catalysed by L-lactate dehydrogenase: LCGL_0168, LCGL_0416, LCGL_1335.
* Ethanol <=> Acetaldehyde. Ethanol + NAD+ <=> Acetaldehyde + NADH + H+ (R00754, EC 1.1.1.1). Catalysed by acetaldehyde dehydrogenase / alcohol dehydrogenase: LCGL_1883.
* D-Glucose 1-phosphate => alpha-D-Glucose. D-Glucose 1-phosphate + H2O <=> alpha-D-Glucose + Orthophosphate (R00947, EC 3.1.3.10). Catalysed by glucose-1-phosphatase: LCGL_0060.
* D-Glucose 1-phosphate <=> alpha-D-Glucose 6-phosphate (R00959, EC 5.4.2.2). Catalysed by phosphoglucomutase: LCGL_1596.
* D-Glucose => alpha-D-Glucose 6-phosphate. Protein N(pi)-phospho-L-histidine + D-Glucose <=> Protein histidine + alpha-D-Glucose 6-phosphate (R02738, EC 2.7.1.199). Catalysed by sugar PTS system EIIA component: LCGL_1195; maltose/glucose PTS system EIICB component: LCGL_0622.
* Salicin => Salicin 6-phosphate. Protein N(pi)-phospho-L-histidine + Salicin <=> Protein histidine + Salicin 6-phosphate (R04394, EC 2.7.1.-). Catalysed by sugar PTS system EIIA component: LCGL_1195.
* Salicin 6-phosphate => beta-D-Glucose 6-phosphate. Salicin 6-phosphate + H2O <=> Salicyl alcohol + beta-D-Glucose 6-phosphate (R05134, EC 3.2.1.86). Catalysed by 6-phospho-beta-glucosidase: LCGL_0291, LCGL_0292, LCGL_0491, LCGL_0816, LCGL_0954, LCGL_1665, LCGL_1666.
* Arbutin => Arbutin 6-phosphate. Protein N(pi)-phospho-L-histidine + Arbutin <=> Protein histidine + Arbutin 6-phosphate (R05132, EC 2.7.1.-). Catalysed by sugar PTS system EIIA component: LCGL_1195.
* Arbutin 6-phosphate => beta-D-Glucose 6-phosphate. Arbutin 6-phosphate + H2O <=> Hydroquinone + beta-D-Glucose 6-phosphate (R05133, EC 3.2.1.86). Catalysed by 6-phospho-beta-glucosidase: LCGL_0291, LCGL_0292, LCGL_0491, LCGL_0816, LCGL_0954, LCGL_1665, LCGL_1666.

Name of this pathway: Glycolysis / Gluconeogenesis - Lactococcus garvieae Lg2
KEGG pathway lgv00010
Class: Metabolism > Carbohydrate metabolism

## Modules complete in this genome
* Glycolysis, core module involving three-carbon compounds (M00002)
* Glycolysis (Embden-Meyerhof pathway), glucose => pyruvate (M00001)
* Pyruvate oxidation, pyruvate => acetyl-CoA (M00307)
